# Aradu.MA5WH targets

Organism: Arachis duranensis
Source: PlantRegMap
Method: promoter scan with the factor's binding motif, no further support

Genes with the motif in their promoter (494):
Aradu.LW0UZ, Aradu.F4VRK, Aradu.KW8L6, Aradu.D88I0, Aradu.NY77B, Aradu.9XN0V, Aradu.RKV4F, Aradu.1L0UP, Aradu.ZR9ZC, Aradu.PAD3K, Aradu.33TZ2, Aradu.DD1PY, Aradu.S1SNW, Aradu.U6B3Q, Aradu.H9FC2, Aradu.RRZ1P, Aradu.N2M0E, Aradu.HWR8R, Aradu.D6JU0, Aradu.DAB9P, Aradu.Q42UT, Aradu.M8I4Q, Aradu.9L9TA, Aradu.IK8TA, Aradu.5WY8M,
Aradu.5Z6J8, Aradu.EQY7L, Aradu.I6A0B, Aradu.26WCF, Aradu.1P8DE, Aradu.ZP9DF, Aradu.GC0ND, Aradu.W109Y, Aradu.P56I7, Aradu.M2CKG, Aradu.A2NGY, Aradu.XC4LK, Aradu.1LI5S, Aradu.USI0I, Aradu.B8JPS, Aradu.CT18S, Aradu.M0IJ4, Aradu.A8QIM, Aradu.TP255, Aradu.H5ZX3, Aradu.S9BZU, Aradu.ES7FL, Aradu.6RH15, Aradu.4EQ9A, Aradu.W2SBV,
Aradu.22JUN, Aradu.A21MP, Aradu.5104E, Aradu.YUF6V, Aradu.BE7PX, Aradu.IJ03H, Aradu.1UK1U, Aradu.F1XZH, Aradu.2U44C, Aradu.1E4K3, Aradu.4R4UF, Aradu.LP0UW, Aradu.Z3H8H, Aradu.N132V, Aradu.UX4KT, Aradu.85KJF, Aradu.770Q1, Aradu.K7QWY, Aradu.SCE2E, Aradu.L2Z5D, Aradu.B266P, Aradu.66UC2, Aradu.AKG36, Aradu.2G9F1, Aradu.5R05U,
Aradu.UB9SW, Aradu.ZTT1T, Aradu.4MI1I, Aradu.D9UCD, Aradu.77UQZ, Aradu.9R41N, Aradu.PDT1H, Aradu.B0BG6, Aradu.G542J, Aradu.1903I, Aradu.V2KKS, Aradu.I9VXB, Aradu.DN45L, Aradu.01KG4, Aradu.A0CL7, Aradu.LI3DS, Aradu.XWX07, Aradu.4AV08, Aradu.62I6K, Aradu.D5YEH, Aradu.G9LVF, Aradu.832UZ, Aradu.Q7961, Aradu.N0BLW, Aradu.8LG54,
Aradu.3Z3WB, Aradu.K1YST, Aradu.XUA1E, Aradu.8N3KD, Aradu.DL649, Aradu.GW63C, Aradu.DCN89, Aradu.J4FX0, Aradu.CPC6Y, Aradu.JYY5E, Aradu.Y19LW, Aradu.E1JEZ, Aradu.4QM78, Aradu.9NU69, Aradu.R4JGP, Aradu.NK4N0, Aradu.66L0Y, Aradu.RN6JQ, Aradu.ET1ZZ, Aradu.SKC35, Aradu.QY135, Aradu.9V3GY, Aradu.1E5BI, Aradu.8F90P, Aradu.81RLF,
Aradu.XX9XI, Aradu.VT0DP, Aradu.Z9W3C, Aradu.D7J0B, Aradu.B5TUV, Aradu.NR54J, Aradu.YC3N7, Aradu.RLX6T, Aradu.44B7T, Aradu.P2FEH, Aradu.W8JHF, Aradu.62VJB, Aradu.J25QE, Aradu.9Z71X, Aradu.RL1TN, Aradu.GAA4H, Aradu.Y23WY, Aradu.55JXA, Aradu.CR3X0, Aradu.NHR4E, Aradu.VX595, Aradu.8BA60, Aradu.B3LUK, Aradu.EVU80, Aradu.AT44H,
Aradu.U0MA5, Aradu.DK5WH, Aradu.G2BMP, Aradu.VA1B1, Aradu.2ZA2R, Aradu.RGH0Y, Aradu.JUW7B, Aradu.3C12E, Aradu.7ZG3E, Aradu.W5VSR, Aradu.G6ZA5, Aradu.G5902, Aradu.039HC, Aradu.JP8AE, Aradu.189Q2, Aradu.GEY4G, Aradu.EZ8L5, Aradu.BP4YL, Aradu.R7QS7, Aradu.7R2WH, Aradu.6FZ13, Aradu.UH80N, Aradu.4BP1C, Aradu.82D3R, Aradu.S1T5J,
Aradu.D7XHL, Aradu.AS232, Aradu.IH9CV, Aradu.D8Z9X, Aradu.62PJM, Aradu.4CL43, Aradu.TF3BS, Aradu.UZ1LE, Aradu.59JHX, Aradu.R3NZD, Aradu.I2WY0, Aradu.G0LY0, Aradu.5GI9E, Aradu.K63NX, Aradu.N7KBZ, Aradu.ZP0K0, Aradu.IWR1X, Aradu.JD1N0, Aradu.KG1V7, Aradu.C6KUC, Aradu.Q1YHV, Aradu.07ZWB, Aradu.H6K8J, Aradu.FD8VQ, Aradu.XZG8N,
Aradu.Z5EKS, Aradu.EK7NB, Aradu.W9V3C, Aradu.K46V6, Aradu.MIN9E, Aradu.JW82A, Aradu.73S33, Aradu.AF0JE, Aradu.4V4IS, Aradu.KX36B, Aradu.46DPL, Aradu.6F3UG, Aradu.70NLN, Aradu.NGI1G, Aradu.CZ2HT, Aradu.8II80, Aradu.0310T, Aradu.K2KWG, Aradu.E40QQ, Aradu.9Z3FS, Aradu.34X7X, Aradu.C7350, Aradu.MBU55, Aradu.IA3CK, Aradu.L88EX,
Aradu.YK9C7, Aradu.VM05W, Aradu.HL46P, Aradu.H0F79, Aradu.QLG9S, Aradu.40EPU, Aradu.LY5MV, Aradu.D5P4B, Aradu.5RE8S, Aradu.CB4W7, Aradu.W0P9E, Aradu.6F8B8, Aradu.I7Y6M, Aradu.1M5J0, Aradu.RB1B4, Aradu.JM25Q, Aradu.L7JC3, Aradu.GV115, Aradu.0QN5D, Aradu.SA5PM, Aradu.ES9F5, Aradu.U6HMB, Aradu.47HWK, Aradu.5ZU1X, Aradu.AZ4P7,
Aradu.F0Y0D, Aradu.AM0MT, Aradu.P7BZN, Aradu.4L0F2, Aradu.K70TE, Aradu.WQX2K, Aradu.0F7L0, Aradu.0K5JL, Aradu.GI97Q, Aradu.X7DNA, Aradu.YI8DE, Aradu.LME5U, Aradu.3R22E, Aradu.F7E59, Aradu.VY571, Aradu.S2QQ6, Aradu.3GW6C, Aradu.CGX2S, Aradu.80RUZ, Aradu.Q44GX, Aradu.4Z7N1, Aradu.Z2UCJ, Aradu.3FF8H, Aradu.KWP7G, Aradu.0KH4T,
Aradu.5C90P, Aradu.7C1WH, Aradu.ZC5ID, Aradu.B73B3, Aradu.MH0C1, Aradu.XBM41, Aradu.1P54C, Aradu.94UYW, Aradu.C2STD, Aradu.V9JW3, Aradu.Y5FNE, Aradu.QV14S, Aradu.R7YVI, Aradu.CT2LH, Aradu.BXX9H, Aradu.BHB13, Aradu.891PA, Aradu.VQS6V, Aradu.W1RJK, Aradu.12EER, Aradu.PXA74, Aradu.5H5EP, Aradu.Q2L33, Aradu.ULV47, Aradu.55Y45,
Aradu.5AX5T, Aradu.015MP, Aradu.341GG, Aradu.RJ2CI, Aradu.SX1LJ, Aradu.0JL7F, Aradu.5R9X5, Aradu.BP6V6, Aradu.QV501, Aradu.5358D, Aradu.8IR6G, Aradu.11E6F, Aradu.AEX62, Aradu.XV96N, Aradu.WP4BZ, Aradu.14CGX, Aradu.LHZ1K, Aradu.QWZ7V, Aradu.7SY4G, Aradu.I23XS, Aradu.CJA4E, Aradu.511YW, Aradu.75P9Y, Aradu.0VC8H, Aradu.755IM,
Aradu.B2K9J, Aradu.0M36Q, Aradu.VVL06, Aradu.VPV29, Aradu.48ATB, Aradu.KW0UC, Aradu.AU4EM, Aradu.21SS4, Aradu.RG8LQ, Aradu.9FF24, Aradu.5G65R, Aradu.S6TIM, Aradu.EPC1W, Aradu.G1LKL, Aradu.K6W61, Aradu.LBU25, Aradu.6851U, Aradu.79TXX, Aradu.L7IQ5, Aradu.LCC7T, Aradu.ZF9CA, Aradu.UB3C3, Aradu.3T9IA, Aradu.M2NRW, Aradu.RYN4L,
Aradu.8E80A, Aradu.E1NAR, Aradu.944BF, Aradu.N89Q4, Aradu.C3CNH, Aradu.L4YA3, Aradu.NYN0P, Aradu.FA88A, Aradu.P630X, Aradu.9AZ4F, Aradu.FB7VW, Aradu.L0LXL, Aradu.R1VPZ, Aradu.G455P, Aradu.65GB6, Aradu.FU7NG, Aradu.ZE8WS, Aradu.68B8I, Aradu.1GY3R, Aradu.60BI9, Aradu.PYC2A, Aradu.KY6ZZ, Aradu.Z2BTR, Aradu.142WQ, Aradu.IW3LQ,
Aradu.WX32R, Aradu.E3PX9, Aradu.RLN4Q, Aradu.15ASN, Aradu.E1GHD, Aradu.3838F, Aradu.X995W, Aradu.WAV5L, Aradu.JR9YC, Aradu.01UKP, Aradu.05JBL, Aradu.08CSA, Aradu.CAP8P, Aradu.R4H3N, Aradu.6308V, Aradu.T52CY, Aradu.W2QY5, Aradu.U1T2G, Aradu.LK1UG, Aradu.X3LUW, Aradu.D20ES, Aradu.XJR8J, Aradu.0YY6A, Aradu.ZM868, Aradu.M3E8Y,
Aradu.7B99D, Aradu.TT16G, Aradu.WH0UE, Aradu.AS6JW, Aradu.HE28Y, Aradu.J1VPN, Aradu.YQ79D, Aradu.10B9L, Aradu.VL8YD, Aradu.G5LST, Aradu.Z1XUD, Aradu.46XKH, Aradu.FSY43, Aradu.D29A8, Aradu.M96PR, Aradu.J0SEG, Aradu.73FR9, Aradu.2Z0GA, Aradu.FW60Z, Aradu.H4T6A, Aradu.62EJU, Aradu.9SR9S, Aradu.U908I, Aradu.49AVJ, Aradu.IR41I,
Aradu.H6S5R, Aradu.L5WLB, Aradu.VKS9N, Aradu.RLC0G, Aradu.J6ZTL, Aradu.XP644, Aradu.J167U, Aradu.14ITD, Aradu.8E3JX, Aradu.09I0I, Aradu.GA7JT, Aradu.UJC2A, Aradu.47T2G, Aradu.YRR0S, Aradu.TN0B1, Aradu.H26ZU, Aradu.RVU0Z, Aradu.55ZC7, Aradu.GZ996, Aradu.WG6C7, Aradu.QEI5A, Aradu.2MS4E, Aradu.ESL4G, Aradu.80TED, Aradu.Q29FA,
Aradu.2N7BF, Aradu.FZ08M, Aradu.LMA8E, Aradu.642DN, Aradu.28IY4, Aradu.0LF9F, Aradu.B3QAD, Aradu.JZS5F, Aradu.D588D, Aradu.G7RL1, Aradu.GHN0A, Aradu.0E0DB, Aradu.G2NMN, Aradu.UB54A, Aradu.F7F3W, Aradu.R66UF, Aradu.HTZ1M, Aradu.F0ADU, Aradu.HVM1U, Aradu.5S3CI, Aradu.N3V6K, Aradu.X7PL8, Aradu.N3VMQ, Aradu.RF5XH, Aradu.UU2H2,
Aradu.A4X5A, Aradu.Q57Z4, Aradu.DTN6E, Aradu.R5JJ9, Aradu.VBF9Q, Aradu.AU4YB, Aradu.CZ6PF, Aradu.7SQ7P, Aradu.P5YBM, Aradu.7K34L, Aradu.087VG, Aradu.M1IA1, Aradu.B3L18, Aradu.7N4IR, Aradu.U0KK7, Aradu.YQ061, Aradu.QRA31, Aradu.P49PE, Aradu.ZW5JF
